Infantile Hypotonia with Psychomotor Retardation and Characteristic Facies 2
Mus musculus, Rat Genome Database disease ontology annotations

A severe autosomal recessive neurodevelopmental disorder with onset at birth or in early infancy.

Identifier: DOID:9000999
Synonyms: HYPOTONIA-SPEECH IMPAIRMENT-SEVERE COGNITIVE DELAY SYNDROME; IHPRF2; UNC80-related condition; UNC80-related disorder
Parent terms: is a Infantile Hypotonia with Psychomotor Retardation and Characteristic Facies
Evidence codes: ISO sequence orthology

Genes annotated directly (1):
- Unc80 (unc-80, NALCN activator): ISO from OMIM; ISO from ClinVar PMID:16199547; ISO PMID:26545877
